Tyrosine, Tryptophan, and Phenylalanine Metabolism in Enterococcus canis NBRC 100695
Subsystem of EMBL GEMs Enterococcus canis NBRC 100695, a genome-scale metabolic model of Enterococcus canis NBRC 100695. It holds 12 reactions and 11 genes.
The model file names no subsystems; reactions are grouped by the subsystem or pathway that their identifiers have in BiGG, VMH, KEGG or MetaCyc, so a group may be only a fragment of its pathway.

1. 3-deoxy-D-arabino-heptulosonate 7-phosphate synthetase, EC 2.5.1.54
   D-Erythrose 4-phosphate + H2O + Phosphoenolpyruvate → 2-Dehydro-3-deoxy-D-arabino-heptonate 7-phosphate + Phosphate  (cytosol)
   Genes: WP_067389702.1

2. 3-dehydroquinate synthase, EC 4.2.3.4
   2-Dehydro-3-deoxy-D-arabino-heptonate 7-phosphate → 3-Dehydroquinate + Phosphate  (cytosol)
   Genes: WP_067389687.1 or WP_067389700.1

3. 3-dehydroquinate dehydratase, irreversible, EC 4.2.1.10
   3-Dehydroquinate → 3-Dehydroshikimate + H2O  (cytosol)
   Genes: WP_067390375.1

4. Shikimate dehydrogenase, EC 1.1.1.282
   3-Dehydroshikimate + H+ + NADPH ⇌ NADP+ + Shikimate  (cytosol)
   Genes: WP_067391060.1

5. Shikimate kinase, EC 2.7.1.71
   ATP + Shikimate → ADP + H+ + Shikimate 5-phosphate  (cytosol)
   Genes: WP_067389687.1

6. 3-phosphoshikimate 1-carboxyvinyltransferase, EC 2.5.1.19
   Phosphoenolpyruvate + Shikimate 5-phosphate ⇌ 5-O-(1-Carboxyvinyl)-3-phosphoshikimate + Phosphate  (cytosol)
   Genes: WP_067389691.1

7. Chorismate synthase, EC 4.2.3.5
   5-O-(1-Carboxyvinyl)-3-phosphoshikimate → Chorismate + Phosphate  (cytosol)
   Genes: WP_067389697.1

8. Chorismate mutase, EC 5.4.99.5
   Chorismate → Prephenate  (cytosol)
   Genes: WP_067389702.1

9. Prephenate dehydrogenase, EC 1.3.1.12
   NAD+ + Prephenate → 3-(4-Hydroxyphenyl)pyruvate + CO2 + NADH  (cytosol)
   Genes: WP_067389694.1

10. Tyrosine transaminase, EC 2.6.1.1, 2.6.1.5, 2.6.1.57
   2-Oxoglutarate + L-Tyrosine ⇌ 3-(4-Hydroxyphenyl)pyruvate + L-Glutamate  (cytosol)
   Genes: WP_067391383.1 or WP_067395289.1

11. Phenylalanine transaminase, EC 2.6.1.9
   2-Oxoglutarate + L-Phenylalanine ⇌ L-Glutamate + Phenylpyruvate  (cytosol)
   Genes: WP_067391383.1 or WP_067395289.1

12. Prephenate dehydratase, EC 4.2.1.91
   H+ + Prephenate → CO2 + H2O + Phenylpyruvate  (cytosol)
   Genes: WP_067389684.1